Phenylacetate degradation in Bradyrhizobium jicamae

Class: Aromatic compound metabolism. Proteins placed by automatic annotation (unreviewed entries).

Member: phenylacetate--CoA ligase (EC 6.2.1.30). Genes: CQ12_12780 (A0A0R3KMP7)
  2-phenylacetate + ATP + CoA = phenylacetyl-CoA + AMP + diphosphate [RHEA:20956]
